Organism: Labeo rohita. Proteins placed by automatic annotation (unreviewed entries).

Sub-pathway: nicotinamide D-ribonucleotide from 5-phospho-alpha-D-ribose 1-diphosphate and nicotinamide
Step 1 of 1: nicotinamide phosphoribosyltransferase (EC 2.4.2.12). Genes: ROHU_013082 (A0A498LER4), ROHU_030229 (A0A498LRT9), ROHU_005121 (A0A498NA34)
  beta-nicotinamide D-ribonucleotide + diphosphate = 5-phospho-alpha-D-ribose 1-diphosphate + nicotinamide + H(+) [RHEA:16149]

Sub-pathway: nicotinate D-ribonucleotide from nicotinate
Step 1 of 1: nicotinate phosphoribosyltransferase (EC 6.3.4.21). Genes: ROHU_014582 (A0A498NTK1)
  5-phospho-alpha-D-ribose 1-diphosphate + nicotinate + ATP + H2O = nicotinate beta-D-ribonucleotide + ADP + phosphate + diphosphate [RHEA:36163]

Sub-pathway: deamido-NAD(+) from nicotinate D-ribonucleotide
Step 1 of 1: nicotinate-nucleotide adenylyltransferase (EC 2.7.7.18); nicotinamide-nucleotide adenylyltransferase (EC 2.7.7.1). Genes: ROHU_006866 (A0A498LWV1), ROHU_013446 (A0A498NGJ8)
  nicotinate beta-D-ribonucleotide + ATP + H(+) = deamido-NAD(+) + diphosphate [RHEA:22860]
  beta-nicotinamide D-ribonucleotide + ATP + H(+) = diphosphate + NAD(+) [RHEA:21360]

Sub-pathway: quinolinate from L-kynurenine
Step 1 of 3: kynurenine 3-monooxygenase (EC 1.14.13.9). Genes: KMO (ROHU_030547, A0A498LZA4)
  L-kynurenine + NADPH + O2 + H(+) = 3-hydroxy-L-kynurenine + NADP(+) + H2O [RHEA:20545]
Step 2 of 3: kynureninase (EC 3.7.1.3). Genes: KYNU (ROHU_016142, A0A498NKT3)
  L-kynurenine + H2O = anthranilate + L-alanine + H(+) [RHEA:16813]
  3-hydroxy-L-kynurenine + H2O = 3-hydroxyanthranilate + L-alanine + H(+) [RHEA:25143]

Not placed at a step:
Other members. Genes: ROHU_026704 (A0A498MF69)

Pathway: NAD(+) biosynthesis (cofactor biosynthesis) in Labeo rohita.
